Organism: Triticum dicoccoides
Source: MapMan bin assignment (PLAZA 5.0)

Genes assigned to this bin (2):
- TRIDC2BG064330
- TRIDC2AG060830

MapMan bin: Lipid metabolism > lipid degradation > fatty acid degradation > auxiliary degradation activities > dienoyl-CoA reductase
Identifier: 5.7.3.5.3
Parent bin: Lipid metabolism > lipid degradation > fatty acid degradation > auxiliary degradation activities
